# Calcium signaling pathway - Anser cygnoides (swan goose)
KEGG pathway acyg04020
Organism: Anser cygnoides (swan goose) (Eukaryotes > Animals > Birds > Anseriformes)
Derived from the reference map by orthology, which does not show that the pathway is active here.
Class: Environmental Information Processing > Signal transduction

## Interactions and regulation (reference wiring, genes placed by orthology)
SLC8A2/SLC8A3/SLC8A1 is linked to Sodium cation and Calcium cation (relation type not given).
Calcium cation is linked to PLCD1/PLCD4/PLCD3 (relation type not given).
PLCD1/PLCD4/PLCD3 is linked to ITPR1/ITPR2/ITPR3 via D-myo-Inositol 1,4,5-trisphosphate.
PLCD1/PLCD4/PLCD3 is linked to PRKCA group (PRKCA, PRKCB, 136788601 [PRKCG], 136789396 [PRKCG]) via Diacylglycerol.
ITPR1/ITPR2/ITPR3 is linked to Calcium cation (relation type not given).
PRKCA group is linked to Calcium cation (relation type not given).
CHRM3 group (CHRM3, CHRM5, ADRB1, ADRB3, DRD1, HRH2, HTR4, HTR5A, HTR6, HTR7, ADORA2A, ADORA2B, 106042769 [ADRB2], 106033900 [HRH2], 106039360 [HTR5], 106036719 [HTR7]) activates GNAS/GNAL.
GNAS/GNAL activates ADCY1 group (ADCY1, ADCY2, ADCY3, ADCY7, ADCY8, ADCY9).
ADCY1 group is linked to PRKACB via 3',5'-Cyclic AMP.
PRKACB inhibits PLN by phosphorylation.
PLN inhibits ATP2A1/ATP2A2/ATP2A3.
ATP2A1/ATP2A2/ATP2A3 is linked to Calcium cation (relation type not given).
ATP2B1/ATP2B2/ATP2B4 is linked to Calcium cation (relation type not given).
STIM1/STIM2 activates ORAI2/106031142 [ORAI1].
ORAI2/106031142 [ORAI1] is linked to Calcium cation (relation type not given).
SLN inhibits ATP2A1/ATP2A2/ATP2A3.
The complex of VDAC1/VDAC2/VDAC3 + PPIF + SLC25A4 group (SLC25A4, SLC25A6, SLC25A5, SLC25A31) is linked to Calcium cation (relation type not given).
TNNC1/TNNC2 is linked to Calcium cation (relation type not given).
CACNA1C group (CACNA1C, CACNA1D, CACNA1F, CACNA1S) is linked to Calcium cation (relation type not given).
CACNA1C group activates RYR1/RYR2/RYR3.
RYR1/RYR2/RYR3 is linked to Calcium cation (relation type not given).
CACNA1A/CACNA1B/CACNA1E is linked to Calcium cation (relation type not given).
CACNA1G/CACNA1H/CACNA1I is linked to Calcium cation (relation type not given).
CHRNA7 group (CHRNA7, GRIN1, GRIN2A, GRIN2B, GRIN2C, GRIN3A, GRIN3B, P2RX1, P2RX2, P2RX3, P2RX5, P2RX6, 106040412 [CHRNA7], 106031147 [P2RX4]) is linked to Calcium cation (relation type not given).
PHKG1 group (PHKG1, PHKA2, PHKB, PHKA1) binds CALM2 group (CALM2, CALM1, CALML4, CALM3, 106038708 [CALM]).
CALM2 group activates MYLK group (MYLK, MYLK3, MYLK2, MYLK4, 106046900 [MYLK]), PDE1A/PDE1C/PDE1B and ADCY1/ADCY3/ADCY8.
CALM2 group is linked to Calcium cation (relation type not given).
CALM2 group binds NOS1/NOS2/NOS3.
PPP3CB group (PPP3CB, PPP3CA, PPP3CC, PPP3R1) binds CALM2 group.
PPP3CB group activates NFATC1/NFATC2/NFATC3 and TFEB by dephosphorylation.
CAMK1G group (CAMK1G, CAMK1D, CAMK1, CAMK2A, CAMK2G, CAMK2D, CAMK2B, CAMK4, 106048195 [CAMK4]) binds CALM2 group.
EGF group (EGF, TGFA, PDGFA, PDGFB, PDGFC, PDGFD, FGF1, FGF2, FGF17, FGF8, FGF7, FGF18, FGF10, FGF16, FGF9, FGF5, FGF3, FGF6, FGF22, FGF4, FGF19, FGF23, VEGFA, VEGFD, VEGFC, NGF, HGF, MST1, GDNF) activates EGFR group (EGFR, ERBB2, ERBB3, ERBB4, PDGFRA, PDGFRB, FGFR1, FGFR2, FGFR3, FGFR4, FLT1, FLT4, KDR, NTRK1, NTRK2, NTRK3, MET, MST1R, RET, 106038554 [FLT1]).
EGFR group activates PLCG1/PLCG2/106042207 [PLCG1].
PLCG1/PLCG2/106042207 [PLCG1] is linked to ITPR1/ITPR2/ITPR3 via D-myo-Inositol 1,4,5-trisphosphate.
PLCG1/PLCG2/106042207 [PLCG1] is linked to PRKCA group via Diacylglycerol.
F2R group (F2R, BDKRB1, BDKRB2, CHRM2, CHRM3, ADRA1A, ADRA1B, ADRA1D, HRH1, HTR2A, HTR2C, HTR2B, AGTR1, GRPR, CCKAR, CCKBR, CXCR4, EDNRA, EDNRB, NTSR1, TACR1, TACR2, TACR3, AVPR1A, AVPR1B, OXTR, PTGER3, PTGFR, TBXA2R, PTAFR, TRHR, CYSLTR1, CYSLTR2, GRM1, GRM5, 106047519 [EDNRB], 106043135 [LHCGR], 106040583 [TRHR]) activates GNA11 group (GNA11, 125181580 [GNAQ], 136789577 [GNAQ], 106045455 [GNA14]).
GNA11 group activates PLCB4/PLCB1/PLCB2.
PLCB4/PLCB1/PLCB2 is linked to ITPR1/ITPR2/ITPR3 via D-myo-Inositol 1,4,5-trisphosphate.
PLCB4/PLCB1/PLCB2 is linked to PRKCA group via Diacylglycerol.
PLCE1 is linked to ITPR1/ITPR2/ITPR3 via D-myo-Inositol 1,4,5-trisphosphate.
PLCE1 is linked to PRKCA group via Diacylglycerol.
PLCE1 is linked to 3',5'-Cyclic AMP (relation type not given).
PLCZ1 is linked to ITPR1/ITPR2/ITPR3 via D-myo-Inositol 1,4,5-trisphosphate.
PLCZ1 is linked to PRKCA group via Diacylglycerol.
CASQ1/CASQ2 binds the complex of TRDN + ASPH + RYR1/RYR2/RYR3.
PTK2B is linked to Calcium cation (relation type not given).
SPHK1 is linked to Sphingosine 1-phosphate (relation type not given).
1-Phosphatidyl-1D-myo-inositol 3,5-bisphosphate is linked to TPCN1/TPCN2 and MCOLN1/MCOLN2/MCOLN3 (relation type not given).
MCOLN1/MCOLN2/MCOLN3 is linked to Calcium cation (relation type not given).
TPCN1/TPCN2 is linked to Calcium cation (relation type not given).
ITPKB/ITPKA is linked to Calcium cation (relation type not given).

## Genes
ASPH (106039040): aspartyl/asparaginyl beta-hydroxylase isoform X1 [K00476; EC 1.14.11.16]
PHKG1 (106041427): phosphorylase b kinase gamma catalytic chain, skeletal muscle/heart isoform [K00871; EC 2.7.11.19]
MYLK (106029897): myosin light chain kinase, smooth muscle isoform X1 [K00907; EC 2.7.11.18]
MYLK3 (106039596): myosin light chain kinase 3 isoform X2 [K00907; EC 2.7.11.18]
106046900: myosin light chain kinase, smooth muscle-like isoform X1 [K00907; EC 2.7.11.18]
MYLK2 (106047119): myosin light chain kinase 2, skeletal/cardiac muscle [K00907; EC 2.7.11.18]
MYLK4 (106048980): myosin light chain kinase family member 4 isoform X1 [K00907; EC 2.7.11.18]
ITPKB (106031632): inositol-trisphosphate 3-kinase B [K00911; EC 2.7.1.127]
ITPKA (106040743): inositol-trisphosphate 3-kinase A [K00911; EC 2.7.1.127]
106042207: 1-phosphatidylinositol 4,5-bisphosphate phosphodiesterase gamma-1-like [K01116; EC 3.1.4.11]
PLCG1 (106043486): 1-phosphatidylinositol 4,5-bisphosphate phosphodiesterase gamma-1 isoform X3 [K01116; EC 3.1.4.11]
CALM2 (106029779): calmodulin-2 [K02183]
CALM1 (106036749): calmodulin-1 [K02183]
106038708: calmodulin, striated muscle [K02183]
CALML4 (106043683): calmodulin-like protein 4 [K02183]
CALM3 (136787514): calmodulin-3 [K02183]
NGF (106041304): beta-nerve growth factor isoform X2 [K02582]
PRKCA (106034675): protein kinase C alpha type isoform X3 [K02677; EC 2.7.11.13]
NTRK1 (136788151): high affinity nerve growth factor receptor [K03176; EC 2.7.10.1]
F2R (106042104): coagulation factor II (thrombin) receptor [K03914]
BDKRB1 (106033742): bradykinin receptor B1 [K03915]
BDKRB2 (106036268): bradykinin receptor B2 [K03916]
CHRM2 (106030984): muscarinic acetylcholine receptor M2 [K04130]
CHRM3 (106049034): muscarinic acetylcholine receptor M3 [K04131]
CHRM5 (106031699): muscarinic acetylcholine receptor M5 [K04133]
ADRA1A (106046252): adrenergic receptor alpha-1A [K04135]
ADRA1B (106034421): adrenergic receptor alpha-1B [K04136]
ADRA1D (106036674): adrenergic receptor alpha-1D [K04137]
ADRB1 (106031933): adrenergic receptor beta-1 [K04141]
106042769: adrenergic receptor beta-2 [K04142]
ADRB3 (136786991): adrenergic receptor beta-3 [K04143]
DRD1 (106042785): dopamine receptor D1 [K04144]
HRH1 (106040025): histamine receptor H1 [K04149]
HRH2 (106032871): histamine receptor H2 [K04150]
106033900: histamine receptor H2 [K04150]
HTR2A (106035097): 5-hydroxytryptamine receptor 2 [K04157]
HTR2C (106037442): 5-hydroxytryptamine receptor 2 [K04157]
HTR2B (106044819): 5-hydroxytryptamine receptor 2 [K04157]
HTR4 (106034415): 5-hydroxytryptamine receptor 4 [K04160]
HTR5A (106038894): 5-hydroxytryptamine receptor 5 [K04161]
106039360: 5-hydroxytryptamine receptor 5 [K04161]
HTR6 (106040122): 5-hydroxytryptamine receptor 6 [K04162]
HTR7 (106029901): 5-hydroxytryptamine receptor 7 [K04163]
106036719: 5-hydroxytryptamine receptor 7 [K04163]
AGTR1 (106036265): angiotensin II receptor type 1 [K04166]
GRPR (106037852): gastrin-releasing peptide receptor [K04169]
CXCR4 (106039298): C-X-C chemokine receptor type 4 [K04189]
CCKAR (106033707): cholecystokinin A receptor [K04194]
CCKBR (106048568): cholecystokinin B receptor [K04195]
EDNRA (106032238): endothelin receptor type A [K04197]
EDNRB (106043935): endothelin receptor type B [K04198]
106047519: endothelin receptor type B [K04198]
NTSR1 (106040786): neurotensin receptor 1 [K04211]
TACR1 (106047634): tachykinin receptor 1 [K04222]
TACR2 (106030890): tachykinin receptor 2 [K04223]
TACR3 (106045328): tachykinin receptor 3 [K04224]
AVPR1A (106045473): arginine vasopressin receptor 1A [K04226]
AVPR1B (106041256): arginine vasopressin receptor 1B [K04227]
OXTR (106036700): oxytocin receptor [K04229]
106043135: lutropin-choriogonadotropic hormone receptor [K04248]
PTGER3 (106043623): prostaglandin E2 receptor EP3 subtype [K04260]
PTGFR (106034117): prostaglandin F receptor [K04262]
TBXA2R (106045658): thromboxane A2 receptor [K04264]
ADORA2A (106031315): adenosine receptor A2a [K04266]
ADORA2B (106045790): adenosine receptor A2b [K04267]
PTAFR (106046573): platelet-activating factor receptor [K04279]
TRHR (106035250): thyrotropin-releasing hormone receptor [K04282]
106040583: thyrotropin-releasing hormone receptor-like [K04282]
CYSLTR1 (106042999): cysteinyl leukotriene receptor 1 [K04322]
CYSLTR2 (106035042): cysteinyl leukotriene receptor 2 [K04323]
CACNA1A (136788261): voltage-dependent calcium channel P/Q type alpha-1A [K04344]
PRKACB (106034038): cAMP-dependent protein kinase catalytic subunit beta isoform X1 [K04345; EC 2.7.11.11]
PPP3CB (106033242): serine\/threonine-protein phosphatase 2B catalytic subunit beta isoform isoform X2 [K04348; EC 3.1.3.16]
PPP3CA (106048115): protein phosphatase 3 catalytic subunit alpha isoform X1 [K04348; EC 3.1.3.16]
PPP3CC (106049204): serine\/threonine-protein phosphatase 2B catalytic subunit gamma isoform isoform X1 [K04348; EC 3.1.3.16]
EGF (106038683): pro-epidermal growth factor isoform X1 [K04357]
FGF17 (106029715): fibroblast growth factor 17 [K04358]
FGF8 (106030986): fibroblast growth factor 8 [K04358]
FGF7 (106033638): fibroblast growth factor 7 isoform X1 [K04358]
FGF18 (106034308): fibroblast growth factor 18 isoform X1 [K04358]
FGF10 (106036399): fibroblast growth factor 10 [K04358]
FGF16 (106038600): fibroblast growth factor 16 isoform X1 [K04358]
FGF9 (106040408): fibroblast growth factor 9 [K04358]
FGF5 (106041868): fibroblast growth factor 5 [K04358]
FGF3 (106044753): fibroblast growth factor 3 isoform X2 [K04358]
FGF6 (106046284): fibroblast growth factor 6 [K04358]
FGF22 (125180643): fibroblast growth factor [K04358]
FGF4 (125182169): fibroblast growth factor 4 [K04358]
PDGFA (106033384): platelet-derived growth factor subunit A isoform X1 [K04359]
NTRK2 (106045383): BDNF/NT-3 growth factors receptor isoform X1 [K04360; EC 2.7.10.1]
EGFR (106046417): epidermal growth factor receptor isoform X2 [K04361; EC 2.7.10.1]
FGFR1 (106044374): fibroblast growth factor receptor 1 isoform X1 [K04362; EC 2.7.10.1]
PDGFRA (106030788): platelet-derived growth factor receptor alpha isoform X2 [K04363; EC 2.7.10.1]
NFATC1 (106038339): nuclear factor of activated T-cells, cytoplasmic 1 [K04446]
CAMK2A (106032824): calcium/calmodulin-dependent protein kinase type II subunit alpha isoform X1 [K04515; EC 2.7.11.17]
CAMK2G (106033089): calcium/calmodulin-dependent protein kinase type II subunit gamma isoform X6 [K04515; EC 2.7.11.17]
CAMK2D (106038617): calcium/calmodulin-dependent protein kinase type II subunit delta isoform X5 [K04515; EC 2.7.11.17]
CAMK2B (125181006): calcium/calmodulin-dependent protein kinase type II subunit beta isoform X1 [K04515; EC 2.7.11.17]
GRM1 (106034294): metabotropic glutamate receptor 1 isoform X1 [K04603]
GRM5 (106034184): metabotropic glutamate receptor 5 [K04604]
GNAS (106042176): guanine nucleotide-binding protein G(s) subunit alpha [K04632]
GNAL (106034938): guanine nucleotide-binding protein G(olf) subunit alpha [K04633]
125181580: guanine nucleotide-binding protein G(q) subunit alpha-like isoform X1 [K04634]
136789577: guanine nucleotide-binding protein G(q) subunit alpha-like isoform X1 [K04634]
GNA11 (106049557): guanine nucleotide-binding protein subunit alpha-11 [K04635]
106045455: guanine nucleotide-binding protein subunit alpha-14 [K04636]
SPHK1 (106034629): sphingosine kinase 1 [K04718; EC 2.7.1.91]
CHRNA7 (106033708): nicotinic acetylcholine receptor alpha-7 [K04809]
106040412: nicotinic acetylcholine receptor alpha-7 [K04809]
CACNA1B (106037093): voltage-dependent calcium channel N type alpha-1B [K04849]
CACNA1C (106030933): voltage-dependent calcium channel L type alpha-1C [K04850]
CACNA1D (106048937): voltage-dependent calcium channel L type alpha-1D [K04851]
CACNA1E (106047781): voltage-dependent calcium channel R type alpha-1E [K04852]
CACNA1F (106029551): voltage-dependent calcium channel L type alpha-1F [K04853]
CACNA1G (106034761): voltage-dependent calcium channel T type alpha-1G [K04854]
CACNA1H (106032121): voltage-dependent calcium channel T type alpha-1H [K04855]
CACNA1I (106035798): voltage-dependent calcium channel T type alpha-1I [K04856]
CACNA1S (106046137): voltage-dependent calcium channel L type alpha-1S [K04857]
ITPR1 (106036713): inositol 1,4,5-trisphosphate-gated calcium channel ITPR1 isoform X1 [K04958]
ITPR2 (106038242): inositol 1,4,5-triphosphate receptor type 2 [K04959]
ITPR3 (106046157): inositol 1,4,5-trisphosphate receptor type 3 isoform X2 [K04960]
RYR1 (125181746): LOW QUALITY PROTEIN: ryanodine receptor 1 [K04961]
RYR2 (106048956): ryanodine receptor 2 [K04962]
RYR3 (106031696): ryanodine receptor 3 [K04963]
MCOLN1 (106049455): mucolipin 1 [K04992]
MCOLN2 (106034106): mucolipin 2 [K04993]
MCOLN3 (106034096): mucolipin 3 [K04994]
ERBB2 (125181220): LOW QUALITY PROTEIN: receptor tyrosine-protein kinase erbB-2 [K05083; EC 2.7.10.1]
ERBB3 (125181265): receptor tyrosine-protein kinase erbB-3 isoform X1 [K05084; EC 2.7.10.1]
ERBB4 (106034472): receptor tyrosine-protein kinase erbB-4 isoform X1 [K05085; EC 2.7.10.1]
PDGFRB (106032823): platelet-derived growth factor receptor beta [K05089; EC 2.7.10.1]
FGFR2 (106038987): fibroblast growth factor receptor 2 isoform X2 [K05093; EC 2.7.10.1]
FGFR3 (106034332): fibroblast growth factor receptor 3 isoform X4 [K05094; EC 2.7.10.1]
FGFR4 (106049509): fibroblast growth factor receptor 4 isoform X1 [K05095; EC 2.7.10.1]
106038554: vascular endothelial growth factor receptor kdr-like isoform X1 [K05096; EC 2.7.10.1]
FLT1 (106041123): vascular endothelial growth factor receptor 1 isoform X1 [K05096; EC 2.7.10.1]
FLT4 (106032675): vascular endothelial growth factor receptor 3 isoform X1 [K05097; EC 2.7.10.1]
KDR (106030825): vascular endothelial growth factor receptor 2 [K05098; EC 2.7.10.1]
MET (106042077): hepatocyte growth factor receptor [K05099; EC 2.7.10.1]
MST1R (106048761): macrophage-stimulating protein receptor [K05100; EC 2.7.10.1]
NTRK3 (106036476): NT-3 growth factor receptor isoform X1 [K05101; EC 2.7.10.1]
RET (106032512): proto-oncogene tyrosine-protein kinase receptor Ret isoform X2 [K05126; EC 2.7.10.1]
GRIN1 (106037054): glutamate receptor ionotropic, NMDA 1 [K05208]
GRIN2A (106041218): glutamate receptor ionotropic, NMDA 2A [K05209]
GRIN2B (106046004): glutamate receptor ionotropic, NMDA 2B [K05210]
GRIN2C (106034618): glutamate receptor ionotropic, NMDA 2C [K05211]
GRIN3A (106043051): glutamate receptor ionotropic, NMDA 3A [K05213]
GRIN3A (125179649): glutamate receptor ionotropic, NMDA 3A [K05213]
GRIN3B (106048188): glutamate receptor ionotropic, NMDA 3B [K05214]
P2RX1 (106041500): P2X purinoceptor 1 [K05215]
P2RX2 (106047467): P2X purinoceptor 2 [K05216]
P2RX3 (106049888): P2X purinoceptor 3 [K05217]
106031147: P2X purinoceptor 4 [K05218]
P2RX5 (106045782): P2X purinoceptor 5 [K05219]
P2RX6 (106047463): P2X purinoceptor 6 [K05221]
VEGFA (106048193): vascular endothelial growth factor A isoform X1 [K05448]
VEGFD (106037783): vascular endothelial growth factor D [K05449]
VEGFC (106041769): vascular endothelial growth factor C isoform X1 [K05449]
PDGFC (106032364): platelet-derived growth factor C [K05450]
PDGFD (106034125): platelet-derived growth factor D isoform X1 [K05450]
GDNF (106036381): glial cell line-derived neurotrophic factor isoform X1 [K05452]
HGF (106035566): hepatocyte growth factor isoform X1 [K05460]
SLC8A2 (106029697): solute carrier family 8 (sodium/calcium exchanger) [K05849]
SLC8A3 (106031644): solute carrier family 8 (sodium/calcium exchanger) [K05849]
SLC8A1 (106045592): solute carrier family 8 (sodium/calcium exchanger) [K05849]
ATP2B1 (106036919): plasma membrane calcium-transporting ATPase 1 isoform X1 [K05850; EC 7.2.2.10]
ATP2B2 (106040076): plasma membrane calcium-transporting ATPase 2 isoform X1 [K05850; EC 7.2.2.10]
ATP2B4 (106045871): plasma membrane calcium-transporting ATPase 4 isoform X1 [K05850; EC 7.2.2.10]
PLN (106047581): phospholamban [K05852]
ATP2A1 (106029545): LOW QUALITY PROTEIN: sarcoplasmic/endoplasmic reticulum calcium ATPase 1 [K05853; EC 7.2.2.10]
ATP2A2 (106031415): sarcoplasmic/endoplasmic reticulum calcium ATPase 2 [K05853; EC 7.2.2.10]
ATP2A3 (106041464): sarcoplasmic/endoplasmic reticulum calcium ATPase 3 isoform X1 [K05853; EC 7.2.2.10]
PLCD1 (106036853): 1-phosphatidylinositol 4,5-bisphosphate phosphodiesterase delta-1 isoform X1 [K05857; EC 3.1.4.11]
PLCD4 (106039320): 1-phosphatidylinositol 4,5-bisphosphate phosphodiesterase delta-4 isoform X1 [K05857; EC 3.1.4.11]
PLCD3 (106046916): 1-phosphatidylinositol 4,5-bisphosphate phosphodiesterase delta-3 isoform X1 [K05857; EC 3.1.4.11]
PLCB4 (106036606): 1-phosphatidylinositol 4,5-bisphosphate phosphodiesterase beta-4 isoform X1 [K05858; EC 3.1.4.11]
PLCB1 (106036632): 1-phosphatidylinositol 4,5-bisphosphate phosphodiesterase beta-1 isoform X1 [K05858; EC 3.1.4.11]
PLCB2 (106047056): 1-phosphatidylinositol 4,5-bisphosphate phosphodiesterase beta-2 isoform X1 [K05858; EC 3.1.4.11]
PLCG2 (106044837): 1-phosphatidylinositol 4,5-bisphosphate phosphodiesterase gamma-2 [K05859; EC 3.1.4.11]
PLCE1 (106042534): 1-phosphatidylinositol 4,5-bisphosphate phosphodiesterase epsilon-1 isoform X2 [K05860; EC 3.1.4.11]
PLCZ1 (106030891): 1-phosphatidylinositol 4,5-bisphosphate phosphodiesterase zeta-1 isoform X2 [K05861; EC 3.1.4.11]
VDAC1 (106032765): voltage-dependent anion channel protein 1 [K05862]
SLC25A4 (106035124): solute carrier family 25 (mitochondrial adenine nucleotide translocator), member 4/5/6/31 [K05863]
SLC25A6 (106035685): solute carrier family 25 (mitochondrial adenine nucleotide translocator), member 4/5/6/31 [K05863]
SLC25A5 (106037651): solute carrier family 25 (mitochondrial adenine nucleotide translocator), member 4/5/6/31 [K05863]
SLC25A31 (106042436): solute carrier family 25 (mitochondrial adenine nucleotide translocator), member 4/5/6/31 [K05863]
TNNC1 (106042820): troponin C, slow skeletal and cardiac muscles [K05865]
CAMK4 (106042351): calcium/calmodulin-dependent protein kinase type IV [K05869; EC 2.7.11.17]
106048195: calcium/calmodulin-dependent protein kinase type IV-like [K05869; EC 2.7.11.17]
PTK2B (106049520): protein-tyrosine kinase 2-beta isoform X1 [K05871; EC 2.7.10.2]
PPP3R1 (106044692): calcineurin subunit B type 1 isoform X3 [K06268]
PHKA2 (106037817): phosphorylase b kinase regulatory subunit alpha, liver isoform isoform X1 [K07190]
PHKB (106039581): phosphorylase b kinase regulatory subunit beta isoform X5 [K07190]
PHKA1 (106049532): phosphorylase b kinase regulatory subunit alpha, skeletal muscle isoform isoform X1 [K07190]
ADCY1 (106046455): adenylate cyclase type 1 [K08041; EC 4.6.1.1]
ADCY2 (106036531): adenylate cyclase type 2 isoform X1 [K08042; EC 4.6.1.1]
ADCY3 (106038094): adenylate cyclase type 3 isoform X1 [K08043; EC 4.6.1.1]
ADCY7 (106039584): adenylate cyclase type 7 [K08047; EC 4.6.1.1]
ADCY8 (106046364): adenylate cyclase type 8 isoform X1 [K08048; EC 4.6.1.1]
ADCY9 (106033354): adenylate cyclase type 9 isoform X2 [K08049; EC 4.6.1.1]
TGFA (106046246): protransforming growth factor alpha [K08774]
CAMK1G (106041372): calcium/calmodulin-dependent protein kinase type 1G [K08794; EC 2.7.11.17]
CAMK1D (106046193): calcium/calmodulin-dependent protein kinase type 1D isoform X1 [K08794; EC 2.7.11.17]
CAMK1 (136791614): LOW QUALITY PROTEIN: calcium/calmodulin-dependent protein kinase type 1 [K08794; EC 2.7.11.17]
PPIF (106032661): peptidyl-prolyl cis-trans isomerase F, mitochondrial [K09565; EC 5.2.1.8]
TNNC2 (106047139): troponin C, skeletal muscle [K12042]
NOS1 (106045554): nitric oxide synthase 1 isoform X2 [K13240; EC 1.14.13.39]
NOS2 (106043795): nitric oxide synthase, inducible [K13241; EC 1.14.13.39]
NOS3 (125180896): LOW QUALITY PROTEIN: nitric oxide synthase 3 [K13242; EC 1.14.13.39]
PDE1A (106030054): calcium/calmodulin-dependent 3',5'-cyclic nucleotide phosphodiesterase 1A isoform X3 [K13755; EC 3.1.4.17]
PDE1C (106045499): calcium/calmodulin-dependent 3',5'-cyclic nucleotide phosphodiesterase 1C isoform X15 [K13755; EC 3.1.4.17]
PDE1B (125180804): dual specificity calcium/calmodulin-dependent 3',5'-cyclic nucleotide phosphodiesterase 1B [K13755; EC 3.1.4.17]
TPCN2 (106040885): two pore calcium channel protein 2 [K14077]
VDAC2 (106032935): voltage-dependent anion channel protein 2 [K15040]
VDAC3 (106044401): voltage-dependent anion channel protein 3 [K15041]
TFEB (106045835): transcription factor EB [K15590]
106031142: calcium release-activated calcium channel protein 1 [K16056]
ORAI2 (106041443): calcium release-activated calcium channel protein 2 [K16057]
STIM1 (106048574): stromal interaction molecule 1 [K16059]
TPCN1 (106031372): two pore calcium channel protein 1 [K16896]
NFATC2 (106041529): nuclear factor of activated T-cells, cytoplasmic 2 [K17332]
NFATC3 (106043070): nuclear factor of activated T-cells, cytoplasmic 3 [K17333]
PDGFB (106035929): platelet-derived growth factor subunit B [K17386]
STIM2 (106035972): stromal interaction molecule 2 [K18196]
FGF1 (106032819): fibroblast growth factor 1 isoform X1 [K18496]
FGF2 (106042430): fibroblast growth factor 2 [K18497]
PRKCB (106046027): protein kinase C beta type isoform X1 [K19662; EC 2.7.11.13]
136788601: LOW QUALITY PROTEIN: protein kinase C gamma type-like [K19663; EC 2.7.11.13]
136789396: LOW QUALITY PROTEIN: protein kinase C gamma type-like [K19663; EC 2.7.11.13]
FGF23 (106046288): fibroblast growth factor 23 [K22428]
FGF19 (106040879): fibroblast growth factor 19 [K22603]
SLN (106047542): sarcolipin [K22642]
MST1 (106048757): hepatocyte growth factor-like protein [K23441]
CASQ2 (106037502): calsequestrin 2 [K23445]
TRDN (106032407): triadin [K23449]
CASQ1 (136788111): calsequestrin 1 [K23468]
